L-tyrosine biosynthesis in Ferroacidibacillus organovorans

Class: Amino-acid biosynthesis. Proteins placed by automatic annotation (unreviewed entries).

Sub-pathway: (4-hydroxyphenyl)pyruvate from prephenate (NAD(+) route)
Step 1 of 1: prephenate dehydrogenase (EC 1.3.1.12). Genes: ATW55_08595 (A0A117SYF6), B2M26_06615 (A0A1V4EUF0)
  prephenate + NAD(+) = 3-(4-hydroxyphenyl)pyruvate + CO2 + NADH [RHEA:13869]
